phospholipases

Organism: Cicer arietinum ICC4958
Source: Carietinum_icc4958Cyc enzyme list, placed on PMN pathways by enzyme name (computationally predicted pathway/genome database)

Identifier: LIPASYN-PWY
Synonyms: phospholipase pathway
Pathway class: Fatty Acid and Lipid Degradation; Metabolic Clusters
Evidence in the reference record: computational

Summary (from the reference record of this pathway):
Phospholipases hydrolyze phospholipids, and are ubiquitous in all organisms. In plants, at least four types of phospholipases have been reported including phospholipase A1 (PLA1), phospholipase A2 (PLA2), phospholipase C (PLC), and phospholipase D (PLD). PLAs are directly implicated in the removal of unusual fatty acids from phospholipids for their integration into triacylglycerol. PLAs are also involved in plant signal transduction, such as responding to auxin stimulation of growth, pathogen and elicitor (reviewed in[PMID 15130548]). PLCs hydrolyze phosphotidylinositol 4,5-bisphosphate (PIP2) to inositol 1,4,5-triphosphate and diacylglycerol, and are thus important in secondary messenger pathways[PMID 11377433]. Broad physiological activities have been postulated for PLDs, including plant responses to abscisic acid, ethylene, wounding, pathogen elicitation, seed germination, water loss, and nodulation[PMID 11706190]. PLA1 and PLA2 specifically hydrolyze the sn-1 and sn-2 acyl ester bond of phospholipids, respectively. In addition to PLA, phospholipase B (PLB) sequentially removes both sn-1 and sn-2 acyl groups of phospholipids.

Reactions in order:
1. a 1-phosphatidyl-1D-myo-inositol 4,5-bisphosphate + H2O => a 1,2-diacyl-sn-glycerol + D-myo-inositol (1,4,5)-trisphosphate + H+ (EC 3.1.4.11; 3.1.4.11-RXN)
   enzyme: 1-phosphatidylinositol-4,5-bisphosphate phosphodiesterase, encoded by Ca_13440, Ca_08751, Ca_08752, Ca_03444, Ca_03445, Ca_03446
2. a phosphatidylcholine + H2O => phosphocholine + a 1,2-diacyl-sn-glycerol + H+ (EC 3.1.4.3; PHOSPHOLIPASE-C-RXN)
   enzyme: phosphatidylcholine phosphohydrolase, encoded by Ca_12909, Ca_14805, Ca_12382
3. a phosphatidylcholine + H2O => a 1-lysophosphatidylcholine + a fatty acid + H+ (EC 3.1.1.32; PHOSPHOLIPASE-A1-RXN)
   enzyme: phospholipase A1, encoded by Ca_23324, Ca_05908, Ca_06763, Ca_06765, Ca_07322, Ca_26398, Ca_02354, Ca_02408, Ca_16847, Ca_16921, Ca_17073, Ca_17234, Ca_09918, Ca_10090, Ca_10091, Ca_20989, Ca_21710, Ca_18218, Ca_22037, Ca_22071, Ca_22086, Ca_11953, Ca_11954
4. a phosphatidylcholine + H2O => a 2-lysophosphatidylcholine + a fatty acid + H+ (EC 3.1.1.4; PHOSPHOLIPASE-A2-RXN)
   enzyme: phosphatidylcholine sn-2 acylhydrolase, encoded by Ca_13771, Ca_13772, Ca_13773, Ca_13774, Ca_24968, Ca_14840, Ca_15133, Ca_26302, Ca_26398, Ca_01878, Ca_27572, Ca_08858, Ca_09057, Ca_10090, Ca_10091, Ca_10096, Ca_10180, Ca_21710, Ca_22086, Ca_22816, Ca_19005, Ca_23133
5. a phosphatidylcholine + H2O => a phosphatidate + choline + H+ (EC 3.1.4.4; PHOSCHOL-RXN)
   enzyme: phosphatidylcholine cholineesterase, encoded by Ca_19193, Ca_19263, Ca_23443, Ca_00163, Ca_00247, Ca_06498, Ca_14586, Ca_15060, Ca_15061, Ca_26353, Ca_01867, Ca_08380, Ca_16200, Ca_11929, Ca_22573

Genes (64): Ca_13440, Ca_08751, Ca_08752, Ca_03444, Ca_03445, Ca_03446, Ca_12909, Ca_14805, Ca_12382, Ca_23324, Ca_05908, Ca_06763, Ca_06765, Ca_07322, Ca_26398, Ca_02354, Ca_02408, Ca_16847, Ca_16921, Ca_17073, Ca_17234, Ca_09918, Ca_10090, Ca_10091, Ca_20989, Ca_21710, Ca_18218, Ca_22037, Ca_22071, Ca_22086, Ca_11953, Ca_11954, Ca_13771, Ca_13772, Ca_13773, Ca_13774, Ca_24968, Ca_14840, Ca_15133, Ca_26302, Ca_01878, Ca_27572, Ca_08858, Ca_09057, Ca_10096, Ca_10180, Ca_22816, Ca_19005, Ca_23133, Ca_19193, Ca_19263, Ca_23443, Ca_00163, Ca_00247, Ca_06498, Ca_14586, Ca_15060, Ca_15061, Ca_26353, Ca_01867, Ca_08380, Ca_16200, Ca_11929, Ca_22573
